One subsystem of KBase model GCF_001412575.1, a genome-scale metabolic model of Limnohabitans sp. 103DPR2: 4 reactions and 9 genes.
The model file names no subsystems; reactions are grouped by the subsystem or pathway that their identifiers have in BiGG, VMH, KEGG or MetaCyc, so a group may be only a fragment of its pathway.

1. gamma-L-Glutamyl-L-cysteine:glycine ligase (ADP-forming), EC 6.3.2.3
   ATP + Glycine + gamma-Glutamylcysteine => ADP + Phosphate + GSH + H+  (cytosol)
   Genes: L103DPR2_RS03060

2. Glutathione:hydrogen-peroxide oxidoreductase, EC 1.11.1.9
   H2O2 + 2 GSH => 2 H2O + Oxidized glutathione  (cytosol)
   Genes: L103DPR2_RS01475 and L103DPR2_RS01690

3. glutathione gamma-glutamylaminopeptidase, EC 2.3.2.2, 3.4.19.13
   H2O + GSH <=> L-Glutamate + Cys-Gly  (cytosol)
   Genes: L103DPR2_RS12455 and L103DPR2_RS10725 and L103DPR2_RS09915

4. L-cysteinylglycine dipeptidase, EC 3.4.11.1, 3.4.11.2, 3.4.11.23
   H2O + Cys-Gly <=> Glycine + L-Cysteine  (cytosol)
   Genes: L103DPR2_RS09020 or L103DPR2_RS08650 or L103DPR2_RS11700

Genes: L103DPR2_RS03060, L103DPR2_RS09020, L103DPR2_RS08650, L103DPR2_RS11700, L103DPR2_RS01475, L103DPR2_RS01690, L103DPR2_RS12455, L103DPR2_RS10725, L103DPR2_RS09915

Subsystem: Glutathione metabolism